# Lj1g3v3329880 targets

Organism: Lotus japonicus
Source: PlantRegMap
Method: promoter scan with the factor's binding motif, no further support

Genes with the motif in their promoter (561):
Lj0g3v0000629, Lj0g3v0002889, Lj0g3v0003869, Lj0g3v0005669, Lj0g3v0005699, Lj0g3v0006899, Lj0g3v0007719, Lj0g3v0012869, Lj0g3v0014299, Lj0g3v0014369, Lj0g3v0014989, Lj0g3v0015069, Lj0g3v0015089, Lj0g3v0017199, Lj0g3v0018299, Lj0g3v0019599, Lj0g3v0020259, Lj0g3v0023379, Lj0g3v0024439, Lj0g3v0032479, Lj0g3v0032839, Lj0g3v0032849, Lj0g3v0033419, Lj0g3v0033849, Lj0g3v0034029,
Lj0g3v0034039, Lj0g3v0036069, Lj0g3v0038839, Lj0g3v0039249, Lj0g3v0039529, Lj0g3v0041349, Lj0g3v0042849, Lj0g3v0042859, Lj0g3v0043069, Lj0g3v0047039, Lj0g3v0048119, Lj0g3v0048479, Lj0g3v0048489, Lj0g3v0049079, Lj0g3v0054589, Lj0g3v0054609, Lj0g3v0058229, Lj0g3v0058249, Lj0g3v0058269, Lj0g3v0058549, Lj0g3v0060539, Lj0g3v0061329, Lj0g3v0066079, Lj0g3v0067139, Lj0g3v0067489,
Lj0g3v0067899, Lj0g3v0069219, Lj0g3v0069229, Lj0g3v0070179, Lj0g3v0070329, Lj0g3v0071029, Lj0g3v0071329, Lj0g3v0074739, Lj0g3v0076719, Lj0g3v0078559, Lj0g3v0078699, Lj0g3v0079619, Lj0g3v0079929, Lj0g3v0081119, Lj0g3v0081129, Lj0g3v0081559, Lj0g3v0082209, Lj0g3v0083469, Lj0g3v0084159, Lj0g3v0084179, Lj0g3v0084199, Lj0g3v0084799, Lj0g3v0086039, Lj0g3v0087169, Lj0g3v0090639,
Lj0g3v0090839, Lj0g3v0093159, Lj0g3v0094079, Lj0g3v0095239, Lj0g3v0097009, Lj0g3v0097459, Lj0g3v0107369, Lj0g3v0115539, Lj0g3v0115739, Lj0g3v0116039, Lj0g3v0117539, Lj0g3v0118059, Lj0g3v0119639, Lj0g3v0120549, Lj0g3v0121789, Lj0g3v0124679, Lj0g3v0130629, Lj0g3v0131189, Lj0g3v0131589, Lj0g3v0132519, Lj0g3v0133819, Lj0g3v0137669, Lj0g3v0143119, Lj0g3v0143679, Lj0g3v0143849,
Lj0g3v0143999, Lj0g3v0148289, Lj0g3v0150859, Lj0g3v0151579, Lj0g3v0153889, Lj0g3v0154009, Lj0g3v0154219, Lj0g3v0154559, Lj0g3v0155129, Lj0g3v0155889, Lj0g3v0155899, Lj0g3v0155909, Lj0g3v0155939, Lj0g3v0156289, Lj0g3v0157169, Lj0g3v0159899, Lj0g3v0165429, Lj0g3v0168059, Lj0g3v0170259, Lj0g3v0170739, Lj0g3v0170749, Lj0g3v0170829, Lj0g3v0172229, Lj0g3v0175079, Lj0g3v0175889,
Lj0g3v0175999, Lj0g3v0177239, Lj0g3v0177279, Lj0g3v0177419, Lj0g3v0177429, Lj0g3v0179209, Lj0g3v0179919, Lj0g3v0181999, Lj0g3v0187749, Lj0g3v0190209, Lj0g3v0191359, Lj0g3v0192319, Lj0g3v0193179, Lj0g3v0193389, Lj0g3v0193699, Lj0g3v0195079, Lj0g3v0196079, Lj0g3v0198079, Lj0g3v0200209, Lj0g3v0200749, Lj0g3v0211819, Lj0g3v0212549, Lj0g3v0215979, Lj0g3v0216409, Lj0g3v0217709,
Lj0g3v0222769, Lj0g3v0223329, Lj0g3v0225239, Lj0g3v0225509, Lj0g3v0228209, Lj0g3v0228229, Lj0g3v0228469, Lj0g3v0235669, Lj0g3v0237579, Lj0g3v0239059, Lj0g3v0241919, Lj0g3v0241929, Lj0g3v0242999, Lj0g3v0244509, Lj0g3v0246139, Lj0g3v0249189, Lj0g3v0249379, Lj0g3v0250569, Lj0g3v0251069, Lj0g3v0251609, Lj0g3v0256599, Lj0g3v0259469, Lj0g3v0261439, Lj0g3v0262979, Lj0g3v0263589,
Lj0g3v0263609, Lj0g3v0263619, Lj0g3v0263629, Lj0g3v0264729, Lj0g3v0265519, Lj0g3v0265999, Lj0g3v0267199, Lj0g3v0270139, Lj0g3v0272469, Lj0g3v0274529, Lj0g3v0274989, Lj0g3v0276109, Lj0g3v0276989, Lj0g3v0277449, Lj0g3v0279669, Lj0g3v0280869, Lj0g3v0282139, Lj0g3v0282399, Lj0g3v0283909, Lj0g3v0285669, Lj0g3v0285679, Lj0g3v0286019, Lj0g3v0288279, Lj0g3v0288369, Lj0g3v0288719,
Lj1g3v0096370, Lj1g3v0096380, Lj1g3v0130050, Lj1g3v0249970, Lj1g3v0267440, Lj1g3v0365280, Lj1g3v0410060, Lj1g3v0411310, Lj1g3v0414640, Lj1g3v0464530, Lj1g3v0604810, Lj1g3v0640830, Lj1g3v0652020, Lj1g3v0725760, Lj1g3v0725770, Lj1g3v0765570, Lj1g3v0898850, Lj1g3v0913340, Lj1g3v1074630, Lj1g3v1090950, Lj1g3v1091240, Lj1g3v1091280, Lj1g3v1147560, Lj1g3v1181950, Lj1g3v1183570,
Lj1g3v1207800, Lj1g3v1265860, Lj1g3v1363230, Lj1g3v1527630, Lj1g3v1538690, Lj1g3v1560080, Lj1g3v1596970, Lj1g3v1596980, Lj1g3v1638740, Lj1g3v1650230, Lj1g3v1787770, Lj1g3v1815520, Lj1g3v1929140, Lj1g3v1930280, Lj1g3v1991490, Lj1g3v2036380, Lj1g3v2082110, Lj1g3v2095920, Lj1g3v2126150, Lj1g3v2140870, Lj1g3v2325630, Lj1g3v2391210, Lj1g3v2582330, Lj1g3v2610290, Lj1g3v2941970,
Lj1g3v2941980, Lj1g3v2942100, Lj1g3v3028260, Lj1g3v3116340, Lj1g3v3182270, Lj1g3v3182280, Lj1g3v3218140, Lj1g3v3317450, Lj1g3v3358600, Lj1g3v3406620, Lj1g3v3458480, Lj1g3v3558150, Lj1g3v3560230, Lj1g3v3718120, Lj1g3v3753750, Lj1g3v3767110, Lj1g3v3944870, Lj1g3v3948220, Lj1g3v3974920, Lj1g3v3975180, Lj1g3v3991520, Lj1g3v4093320, Lj1g3v4106890, Lj1g3v4106900, Lj1g3v4288950,
Lj1g3v4288960, Lj1g3v4446780, Lj1g3v4480280, Lj1g3v4515960, Lj1g3v4590700, Lj1g3v4697600, Lj1g3v4752690, Lj1g3v4753390, Lj1g3v4763480, Lj1g3v4763490, Lj1g3v4763510, Lj1g3v4763730, Lj1g3v4764270, Lj1g3v4865350, Lj1g3v4875740, Lj1g3v4875750, Lj1g3v4931360, Lj1g3v4955080, Lj1g3v4955400, Lj1g3v4957810, Lj1g3v4979980, Lj1g3v4979990, Lj1g3v4996190, Lj1g3v5062440, Lj2g3v0205750,
Lj2g3v0276560, Lj2g3v0345050, Lj2g3v0462690, Lj2g3v0621280, Lj2g3v0635560, Lj2g3v0636290, Lj2g3v0661650, Lj2g3v0661680, Lj2g3v0742040, Lj2g3v0878900, Lj2g3v0932760, Lj2g3v1014460, Lj2g3v1019900, Lj2g3v1155400, Lj2g3v1277380, Lj2g3v1368240, Lj2g3v1389570, Lj2g3v1414910, Lj2g3v1439530, Lj2g3v1455420, Lj2g3v1455440, Lj2g3v1455450, Lj2g3v1468520, Lj2g3v1472960, Lj2g3v1472970,
Lj2g3v1496130, Lj2g3v1509480, Lj2g3v1509490, Lj2g3v1536340, Lj2g3v1549820, Lj2g3v1549830, Lj2g3v1550220, Lj2g3v1589580, Lj2g3v1695350, Lj2g3v1695360, Lj2g3v1695370, Lj2g3v1707550, Lj2g3v1828720, Lj2g3v1981890, Lj2g3v1984710, Lj2g3v1988620, Lj2g3v2001680, Lj2g3v2001710, Lj2g3v2001720, Lj2g3v2002690, Lj2g3v2087670, Lj2g3v2088000, Lj2g3v2088350, Lj2g3v2125840, Lj2g3v2256410,
Lj2g3v2495730, Lj2g3v2904880, Lj2g3v3281380, Lj2g3v3319430, Lj2g3v3373130, Lj3g3v0043080, Lj3g3v0139490, Lj3g3v0324600, Lj3g3v0370540, Lj3g3v0397270, Lj3g3v0424190, Lj3g3v0439800, Lj3g3v0462210, Lj3g3v0614840, Lj3g3v0619280, Lj3g3v0668980, Lj3g3v0669000, Lj3g3v0669090, Lj3g3v0681400, Lj3g3v0681410, Lj3g3v0681520, Lj3g3v0681530, Lj3g3v0744770, Lj3g3v0766000, Lj3g3v0819880,
Lj3g3v0948500, Lj3g3v0965420, Lj3g3v1061170, Lj3g3v1061340, Lj3g3v1061350, Lj3g3v1061390, Lj3g3v1062570, Lj3g3v1126810, Lj3g3v1146000, Lj3g3v1440190, Lj3g3v1527640, Lj3g3v1652430, Lj3g3v1775170, Lj3g3v1855630, Lj3g3v1876270, Lj3g3v1896460, Lj3g3v1931820, Lj3g3v1931830, Lj3g3v2315550, Lj3g3v2340990, Lj3g3v2575940, Lj3g3v2576120, Lj3g3v2576570, Lj3g3v2661160, Lj3g3v2661170,
Lj3g3v2661180, Lj3g3v2661210, Lj3g3v2691730, Lj3g3v2746140, Lj3g3v2807870, Lj3g3v2809160, Lj3g3v2809170, Lj3g3v2848730, Lj3g3v2982850, Lj3g3v2996070, Lj3g3v3033270, Lj3g3v3236520, Lj3g3v3236700, Lj3g3v3336220, Lj3g3v3338450, Lj3g3v3338460, Lj3g3v3376150, Lj3g3v3376160, Lj3g3v3541660, Lj3g3v3599410, Lj3g3v3638980, Lj3g3v3639680, Lj3g3v3737680, Lj4g3v0153860, Lj4g3v0166100,
Lj4g3v0189780, Lj4g3v0341030, Lj4g3v0363510, Lj4g3v0445460, Lj4g3v0450130, Lj4g3v0450140, Lj4g3v0450620, Lj4g3v0486290, Lj4g3v0496800, Lj4g3v0510290, Lj4g3v0620330, Lj4g3v0633570, Lj4g3v0654850, Lj4g3v0668330, Lj4g3v0758130, Lj4g3v0768640, Lj4g3v1062260, Lj4g3v1088130, Lj4g3v1107490, Lj4g3v1155570, Lj4g3v1273410, Lj4g3v1329550, Lj4g3v1330070, Lj4g3v1330550, Lj4g3v1332820,
Lj4g3v1335150, Lj4g3v1388980, Lj4g3v1512530, Lj4g3v1559440, Lj4g3v1930960, Lj4g3v1985720, Lj4g3v2024020, Lj4g3v2091490, Lj4g3v2120600, Lj4g3v2139970, Lj4g3v2179250, Lj4g3v2179260, Lj4g3v2214890, Lj4g3v2215400, Lj4g3v2365220, Lj4g3v2379450, Lj4g3v2400830, Lj4g3v2501620, Lj4g3v2539210, Lj4g3v2578200, Lj4g3v2618520, Lj4g3v2628780, Lj4g3v2628810, Lj4g3v2655220, Lj4g3v2728280,
Lj4g3v2785680, Lj4g3v2820020, Lj4g3v2962380, Lj4g3v2963520, Lj4g3v2990110, Lj4g3v2990120, Lj4g3v3003830, Lj4g3v3014500, Lj4g3v3099600, Lj4g3v3113130, Lj5g3v0091580, Lj5g3v0508180, Lj5g3v0529250, Lj5g3v0540000, Lj5g3v0553290, Lj5g3v0616110, Lj5g3v0747110, Lj5g3v0769400, Lj5g3v0841110, Lj5g3v0900760, Lj5g3v0900790, Lj5g3v0962730, Lj5g3v1003870, Lj5g3v1004230, Lj5g3v1004350,
Lj5g3v1014860, Lj5g3v1015400, Lj5g3v1015730, Lj5g3v1097080, Lj5g3v1117140, Lj5g3v1129530, Lj5g3v1145230, Lj5g3v1174580, Lj5g3v1174590, Lj5g3v1174600, Lj5g3v1176860, Lj5g3v1207960, Lj5g3v1208420, Lj5g3v1497970, Lj5g3v1627950, Lj5g3v1772520, Lj5g3v1873030, Lj5g3v1999150, Lj5g3v2013670, Lj5g3v2013680, Lj5g3v2111970, Lj5g3v2112240, Lj5g3v2169470, Lj5g3v2220330, Lj5g3v2262850,
Lj5g3v2297930, Lj5g3v2298060, Lj6g3v0002300, Lj6g3v0028820, Lj6g3v0040230, Lj6g3v0056700, Lj6g3v0110760, Lj6g3v0521650, Lj6g3v0524100, Lj6g3v0920010, Lj6g3v1048900, Lj6g3v1088740, Lj6g3v1149690, Lj6g3v1187510, Lj6g3v1372000, Lj6g3v1417030, Lj6g3v1618190, Lj6g3v1721620, Lj6g3v1752920, Lj6g3v1787820, Lj6g3v1878780, Lj6g3v1878790, Lj6g3v1878800, Lj6g3v1914600, Lj6g3v1929390,
Lj6g3v1931810, Lj6g3v1946460, Lj6g3v1949680, Lj6g3v1949690, Lj6g3v2006500, Lj6g3v2006650, Lj6g3v2042990, Lj6g3v2043000, Lj6g3v2044490, Lj6g3v2045730, Ljmitog3v0000690
